NAD biosynthesis in Verminephrobacter eiseniae EF01-2

Genome GCF_000015565.1 (Betaproteobacteria); 7 of 9 orthologous groups present.

- NadB, Aspartate oxidase (COG0029; EC 1.4.3.16): VEIS_RS05320 (WP_011808867.1, 528 aa)
  L-aspartate + O2 = iminosuccinate + H2O2
- NadA, Quinolinate synthase (COG0379; EC 2.5.1.72): VEIS_RS00135 (WP_041949685.1, 375 aa)
  iminosuccinate + dihydroxyacetone phosphate = quinolinate + phosphate + 2 H2O + H(+)
- NadC, Nicotinate-nucleotide pyrophosphorylase (COG0157; EC 2.4.2.19): VEIS_RS00140 (WP_041950340.1, 294 aa)
  nicotinate beta-D-ribonucleotide + CO2 + diphosphate = quinolinate + 5-phospho-alpha-D-ribose 1-diphosphate + 2 H(+)
- PncB, Nicotinate phosphoribosyltransferase (COG1488; EC 6.3.4.21): VEIS_RS10110 (WP_011809823.1, 406 aa)
  5-phospho-alpha-D-ribose 1-diphosphate + nicotinate + ATP + H2O = nicotinate beta-D-ribonucleotide + ADP + phosphate + diphosphate
- NadE, NAD+ synthase (COG0171; EC 6.3.1.5): VEIS_RS08460 (WP_011809498.1, 552 aa)
  deamido-NAD(+) + NH4(+) + ATP = AMP + diphosphate + NAD(+) + H(+)
- NadR, Nicotinamide mononucleotide adenylyltransferase (COG1056; EC 2.7.7.1): VEIS_RS23485 (WP_011812514.1, 353 aa)
  beta-nicotinamide D-ribonucleotide + ATP + H(+) = diphosphate + NAD(+)
- PncC, Nicotinamide mononucleotide deamidase (COG1546; EC 3.5.1.42): VEIS_RS02840 (WP_232287910.1, 140 aa)
  beta-nicotinamide D-ribonucleotide + H2O = nicotinate beta-D-ribonucleotide + NH4(+)
Not found in this genome: NadD (COG1057), NadR3 (COG3172)
